Organism: Eucalyptus grandis
Source: MapMan bin assignment (PLAZA 5.0)

Genes assigned to this bin (5):
LOC104456036, Eucgr.H00801, LOC104438480, LOC104437709, LOC104429923

MapMan bin: RNA biosynthesis > transcriptional regulation > transcriptional repression > LEUNIG-SEUSS repressor complex > component LUG/LUH
Identifier: 15.5.51.6.1
Parent bin: RNA biosynthesis > transcriptional regulation > transcriptional repression > LEUNIG-SEUSS repressor complex
